Pathway: Protein export - Mycolicibacterium goodii
KEGG pathway mgo03060
Organism: Mycolicibacterium goodii (Prokaryotes > Bacteria > Actinomycetota > Mycolicibacterium)
Projected from a reference pathway through KEGG orthologs, so not all of it need apply to this organism.
Class: Genetic Information Processing > Folding, sorting and degradation

Genes
  AFA91_31480: preprotein translocase subunit SecY [K03076]
  AFA91_32170: preprotein translocase subunit SecE [K03073]
  AFA91_24360: preprotein translocase subunit SecG [K03075]
  AFA91_25055: preprotein translocase subunit SecD [K03072]
  AFA91_25050: preprotein translocase subunit SecF [K03074]
  AFA91_25060: preprotein translocase subunit YajC [K03210]
  AFA91_06765: protein translocase component YidC [K03217]
  secA (AFA91_21620): preprotein translocase subunit SecA [K03070; EC 7.4.2.8]
  AFA91_29515: preprotein translocase subunit SecA [K03070; EC 7.4.2.8]
  AFA91_27345: signal recognition particle [K03106; EC 3.6.5.4]
  AFA91_27370: cell division protein FtsY [K03110]
  AFA91_18850: membrane protein [K01551; EC 7.3.2.7, 7.3.-.-]
  AFA91_20625: preprotein translocase subunit TatA [K03116]
  AFA91_15140: preprotein translocase subunit TatB [K03117]
  AFA91_20630: preprotein translocase subunit TatC [K03118]
  AFA91_27285: signal peptidase I [K03100; EC 3.4.21.89]
  AFA91_24010: peptidase A8 [K03101; EC 3.4.23.36]
